Organism: Oryza sativa ssp. japonica
Source: MapMan bin assignment (PLAZA 5.0)

Genes assigned to this bin (2):
- LOC4352833 (5-methyltetrahydropteroyltriglutamate--homocysteine methyltransferase 2-like)
- LOC4352832 (5-methyltetrahydropteroyltriglutamate--homocysteine methyltransferase 1-like)

MapMan bin: Amino acid metabolism > biosynthesis > aspartate family > aspartate-derived amino acids > methionine > L-homocysteine S-methyltransferase activities > methyl-tetrahydrofolate-dependent methionine synthase
Identifier: 4.1.2.2.6.2.1
Parent bin: Amino acid metabolism > biosynthesis > aspartate family > aspartate-derived amino acids > methionine > L-homocysteine S-methyltransferase activities
